RNA processing > messenger ribonucleoparticle (mRNP) export > TREX-2 mRNP trafficking complex > component DSS1/Sem1
Vanilla planifolia, MapMan bin assignment (PLAZA 5.0)

Identifier: 16.10.2.4
Parent bin: RNA processing > messenger ribonucleoparticle (mRNP) export > TREX-2 mRNP trafficking complex

Genes assigned to this bin (2):
- HPP92_002194
- HPP92_011135
